Ribosome 30S subunit in Lentibacillus amyloliquefaciens LAM0015

Genome GCF_001307805.1 (Bacilli); 21 of 21 orthologous groups present.

- RpsA, Ribosomal protein S1 (COG0539): AOX59_RS03330 (WP_068441811.1, 281 aa), AOX59_RS04735 (WP_068442580.1, 377 aa)
- RpsB, Ribosomal protein S2 (COG0052): AOX59_RS01895 (WP_068441048.1, 254 aa)
- RpsC, Ribosomal protein S3 (COG0092): AOX59_RS12830 (WP_068446107.1, 213 aa)
- RpsD, Ribosomal protein S4 or related protein (COG0522): AOX59_RS06990 (WP_068443786.1, 201 aa)
- RpsE, Ribosomal protein S5 (COG0098): AOX59_RS12775 (WP_068446085.1, 167 aa)
- RpsF, Ribosomal protein S6 (COG0360): AOX59_RS13835 (WP_068446430.1, 96 aa)
- RpsG, Ribosomal protein S7 (COG0049): AOX59_RS12880 (WP_068446127.1, 156 aa)
- RpsH, Ribosomal protein S8 (COG0096): AOX59_RS12790 (WP_068446090.1, 132 aa)
- RpsI, Ribosomal protein S9 (COG0103): AOX59_RS12690 (WP_068446059.1, 130 aa)
- RpsJ, Ribosomal protein S10 (COG0051): AOX59_RS12865 (WP_068446121.1, 102 aa)
- RpsK, Ribosomal protein S11 (COG0100): AOX59_RS12730 (WP_068446072.1, 130 aa)
- RpsL, Ribosomal protein S12 (COG0048): AOX59_RS12885 (WP_068446130.1, 140 aa)
- RpsM, Ribosomal protein S13 (COG0099): AOX59_RS12735 (WP_068446073.1, 121 aa)
- RpsN, Ribosomal protein S14 (COG0199): AOX59_RS12795 (WP_068446093.1, 61 aa)
- RpsO, Ribosomal protein S15P/S13E (COG0184): AOX59_RS01980 (WP_068441101.1, 89 aa)
- RpsP, Ribosomal protein S16 (COG0228): AOX59_RS01800 (WP_068440996.1, 88 aa)
- RpsQ, Ribosomal protein S17 (COG0186): AOX59_RS12815 (WP_068446101.1, 87 aa)
- RpsR, Ribosomal protein S18 (COG0238): AOX59_RS13845 (WP_068446432.1, 76 aa)
- RpsS, Ribosomal protein S19 (COG0185): AOX59_RS12840 (WP_068446111.1, 92 aa)
- RpsT, Ribosomal protein S20 (COG0268): AOX59_RS05685 (WP_068443061.1, 89 aa)
- RpsU, Ribosomal protein S21 (COG0828): AOX59_RS05615 (WP_068443022.1, 57 aa)
